XMP biosynthesis via salvage pathway in Vibrio ruber DSM 16370

Class: Purine metabolism. Proteins placed by automatic annotation (unreviewed entries).

Sub-pathway: XMP from xanthine
Step 1 of 1: xanthine phosphoribosyltransferase (EC 2.4.2.22); hypoxanthine phosphoribosyltransferase (EC 2.4.2.8). Genes: gpt (VR7878_03934, A0A1R4LU97)
  XMP + diphosphate = xanthine + 5-phospho-alpha-D-ribose 1-diphosphate [RHEA:10800]
  GMP + diphosphate = guanine + 5-phospho-alpha-D-ribose 1-diphosphate [RHEA:25424]
  IMP + diphosphate = hypoxanthine + 5-phospho-alpha-D-ribose 1-diphosphate [RHEA:17973]
